Riboflavin biosynthesis in Planctomicrobium piriforme

Class: Cofactor biosynthesis. Proteins placed by automatic annotation (unreviewed entries).

Sub-pathway: 2-hydroxy-3-oxobutyl phosphate from D-ribulose 5-phosphate
Step 1 of 1: 3,4-dihydroxy-2-butanone-4-phosphate synthase (EC 4.1.99.12); GTP cyclohydrolase II (EC 3.5.4.25). Genes: ribA (SAMN05421753_11367, A0A1I3LU57)
  D-ribulose 5-phosphate = (2S)-2-hydroxy-3-oxobutyl phosphate + formate + H(+) [RHEA:18457]
  GTP + 4 H2O = 2,5-diamino-6-hydroxy-4-(5-phosphoribosylamino)-pyrimidine + formate + 2 phosphate + 3 H(+) [RHEA:23704]

Sub-pathway: 5-amino-6-(D-ribitylamino)uracil from GTP
Step 2 of 4: diaminohydroxyphosphoribosylaminopyrimidine deaminase (EC 3.5.4.26); 5-amino-6-(5-phosphoribosylamino)uracil reductase (EC 1.1.1.193). Genes: SAMN05421753_114117 (A0A1I3MV22)
  2,5-diamino-6-hydroxy-4-(5-phosphoribosylamino)-pyrimidine + H2O + H(+) = 5-amino-6-(5-phospho-D-ribosylamino)uracil + NH4(+) [RHEA:21868]
  5-amino-6-(5-phospho-D-ribitylamino)uracil + NADP(+) = 5-amino-6-(5-phospho-D-ribosylamino)uracil + NADPH + H(+) [RHEA:17845]

Sub-pathway: riboflavin from 2-hydroxy-3-oxobutyl phosphate and 5-amino-6-(D-ribitylamino)uracil
Step 1 of 2: 6,7-dimethyl-8-ribityllumazine synthase (EC 2.5.1.78). Genes: ribH (SAMN05421753_108240, A0A1I3HYH2)
  (2S)-2-hydroxy-3-oxobutyl phosphate + 5-amino-6-(D-ribitylamino)uracil = 6,7-dimethyl-8-(1-D-ribityl)lumazine + phosphate + 2 H2O + H(+) [RHEA:26152]
